Propanoate degradation in Halomonas salipaludis

Class: Organic acid metabolism. Proteins placed by automatic annotation (unreviewed entries).

Member: aconitate hydratase (EC 4.2.1.3); 2-methylisocitrate dehydratase (EC 4.2.1.99). Genes: acnB (CK498_01220, A0A2A2F3B0)
  citrate = D-threo-isocitrate [RHEA:10336]
  (2S,3R)-3-hydroxybutane-1,2,3-tricarboxylate = 2-methyl-cis-aconitate + H2O [RHEA:17941]
Member: methylisocitrate lyase (EC 4.1.3.30). Genes: prpB (CK498_16085, A0A2A2EPR0), prpB (CK498_16740, A0A2A2ETE0)
  (2S,3R)-3-hydroxybutane-1,2,3-tricarboxylate = pyruvate + succinate [RHEA:16809]
